Teichoic acid biosynthesis - Hoylesella buccalis
KEGG pathway pbuc00552
Organism: Hoylesella buccalis (Prokaryotes > Bacteria > Bacteroidota > Hoylesella)
The steps and any description are KEGG's general ones. This genome's genes are matched to them by orthology.
Class: Metabolism > Glycan biosynthesis and metabolism

Reactions
di-trans,poly-cis-Undecaprenyl diphosphate => di-trans,poly-cis-Undecaprenyl phosphate. di-trans,poly-cis-Undecaprenyl diphosphate + H2O <=> di-trans,poly-cis-Undecaprenyl phosphate + Orthophosphate (R05627, EC 3.6.1.27). Catalysed by undecaprenyl-diphosphatase: LK429_09925; undecaprenyl-diphosphatase: LK429_10810.
